Pyrimidine degradation in Ancylobacter pratisalsi DSM 102029

Genome GCF_010669125.1 (Alphaproteobacteria); 7 of 7 orthologous groups present.

- SsuD, Pyrimidine monooxygenase RutA (COG2141; EC 1.14.99.46): G3A50_RS01685 (WP_163073530.1, 314 aa), G3A50_RS03520 (WP_163077253.1, 362 aa), G3A50_RS03605 (WP_163073985.1, 444 aa), G3A50_RS03625 (WP_163073989.1, 462 aa), G3A50_RS03700 (WP_163074002.1, 392 aa), G3A50_RS03745 (WP_163074009.1, 360 aa), G3A50_RS08470 (WP_163074828.1, 351 aa), G3A50_RS10710 (WP_163075275.1, 437 aa), G3A50_RS11130 (WP_163075342.1, 349 aa), G3A50_RS13835 (WP_163075815.1, 454 aa), G3A50_RS17770 (WP_163076489.1, 334 aa), G3A50_RS17825 (WP_163076499.1, 389 aa), G3A50_RS19165 (WP_163076729.1, 342 aa)
  (1) uracil + FMNH2 + NADH + O2 = (Z)-3-ureidoacrylate + FMN + NAD(+) + H2O + H(+). (2) thymine + FMNH2 + NADH + O2 = (Z)-2-methylureidoacrylate + FMN + NAD(+) + H2O + H(+)
- PncA, Ureidoacrylate amidohydrolase (COG1335; EC 3.5.1.110): G3A50_RS02750 (WP_163073830.1, 228 aa), G3A50_RS08925 (WP_163074907.1, 183 aa), G3A50_RS21590 (WP_163078034.1, 237 aa)
  (1) (Z)-3-ureidoacrylate + H2O + H(+) = (Z)-3-aminoacrylate + NH4(+) + CO2. (2) (Z)-2-methylureidoacrylate + H2O + H(+) = (Z)-2-methylaminoacrylate + NH4(+) + CO2
- RidA, Enamine deaminase RidA (COG0251; EC 3.5.99.10): G3A50_RS00350 (WP_163073269.1, 153 aa), G3A50_RS00755 (WP_163073335.1, 113 aa), G3A50_RS05525 (WP_163074324.1, 127 aa), G3A50_RS05880 (WP_163074385.1, 129 aa), G3A50_RS15185 (WP_163076048.1, 127 aa), G3A50_RS15595 (WP_163076121.1, 129 aa), G3A50_RS15670 (WP_163076133.1, 140 aa), G3A50_RS18485 (WP_246251867.1, 130 aa)
  (1) 2-iminobutanoate + H2O = 2-oxobutanoate + NH4(+). (2) 2-iminopropanoate + H2O = pyruvate + NH4(+)
- NfnB, Malonic semialdehyde reductase (COG0778; EC 1.1.1.298): G3A50_RS00860 (WP_163073349.1, 190 aa), G3A50_RS03180 (WP_163073908.1, 364 aa), G3A50_RS03485 (WP_163073965.1, 217 aa), G3A50_RS16670 (WP_163076303.1, 203 aa), G3A50_RS20770 (WP_163077007.1, 226 aa)
  3-hydroxypropanoate + NADP(+) = 3-oxopropanoate + NADPH + H(+)
- YdfG, 3-hydroxy acid dehydrogenase (COG4221; 1.1.1.298;EC 1.1.1.381): G3A50_RS04185 (WP_163074086.1, 258 aa), G3A50_RS13000 (WP_163075669.1, 202 aa), G3A50_RS15550 (WP_163076112.1, 250 aa), G3A50_RS15580 (WP_163076118.1, 237 aa), G3A50_RS16775 (WP_163076324.1, 2770 aa), G3A50_RS17135 (WP_163076384.1, 242 aa), G3A50_RS18890 (WP_163076684.1, 248 aa)
  3-hydroxypropanoate + NADP(+) = 3-oxopropanoate + NADPH + H(+); L-allo-threonine + NADP(+) = aminoacetone + CO2 + NADPH
- RutF, NADH-flavin reductase (COG1853; EC 1.5.1.42): G3A50_RS00865 (WP_163073350.1, 199 aa), G3A50_RS03650 (WP_163073993.1, 186 aa), G3A50_RS10715 (WP_163075276.1, 181 aa), G3A50_RS13810 (WP_246252464.1, 210 aa), G3A50_RS13830 (WP_246251690.1, 162 aa), G3A50_RS15680 (WP_163076135.1, 163 aa), G3A50_RS16835 (WP_163076335.1, 224 aa), G3A50_RS18780 (WP_246251877.1, 174 aa)
  FMNH2 + NAD(+) = FMN + NADH + 2 H(+)
- UraA, Xanthine/uracil permease (COG2233): G3A50_RS06310 (WP_163074465.1, 465 aa), G3A50_RS19305 (WP_163076753.1, 568 aa)
